DUMP biosynthesis in Paenirhizobium daejeonense

Class: Pyrimidine metabolism. Proteins placed by automatic annotation (unreviewed entries).

Sub-pathway: dUMP from dCTP (dUTP route)
Step 2 of 2: dUTP diphosphatase (EC 3.6.1.23). Genes: dut (G6N76_14235, A0A6M1S117)
  dUTP + H2O = dUMP + diphosphate + H(+) [RHEA:10248]
